RNA processing > RNA 3'-end processing > mRNA polyadenylation > Cleavage Stimulatory Factor (CstF) complex
Lupinus albus, MapMan bin assignment (PLAZA 5.0)

Identifier: 16.3.1.3
Parent bin: RNA processing > RNA 3'-end processing > mRNA polyadenylation
Child terms with annotated genes: RNA processing > RNA 3'-end processing > mRNA polyadenylation > Cleavage Stimulatory Factor (CstF) complex > component CstF77/Rna14 (1); RNA processing > RNA 3'-end processing > mRNA polyadenylation > Cleavage Stimulatory Factor (CstF) complex > component CstF64/Rna15 (2); RNA processing > RNA 3'-end processing > mRNA polyadenylation > Cleavage Stimulatory Factor (CstF) complex > component CstF50 (1); RNA processing > RNA 3'-end processing > mRNA polyadenylation > Cleavage Stimulatory Factor (CstF) complex > component ESP1 (2)

RNA processing > RNA 3'-end processing > mRNA polyadenylation > Cleavage Stimulatory Factor (CstF) complex > component CstF77/Rna14 (1):
- Lalb_Chr06g0174221

RNA processing > RNA 3'-end processing > mRNA polyadenylation > Cleavage Stimulatory Factor (CstF) complex > component CstF64/Rna15 (2):
Lalb_Chr02g0141671, Lalb_Chr06g0161861

RNA processing > RNA 3'-end processing > mRNA polyadenylation > Cleavage Stimulatory Factor (CstF) complex > component CstF50 (1):
- Lalb_Chr07g0189231

RNA processing > RNA 3'-end processing > mRNA polyadenylation > Cleavage Stimulatory Factor (CstF) complex > component ESP1 (2):
Lalb_Chr05g0222491, Lalb_Chr09g0331081
